Organism: Epilithonimonas vandammei. Proteins placed by automatic annotation (unreviewed entries).

Member: tRNA-guanosine(34) preQ1 transglycosylase (EC 2.4.2.29). Genes: tgt (EIB74_01790, A0A3G8Y0P7)
  7-aminomethyl-7-carbaguanine + guanosine(34) in tRNA = 7-aminomethyl-7-carbaguanosine(34) in tRNA + guanine [RHEA:24104]
Member: S-adenosylmethionine:tRNA ribosyltransferase-isomerase (EC 2.4.99.17). Genes: queA (EIB74_10890, A0A3G8YHI3)
  7-aminomethyl-7-carbaguanosine(34) in tRNA + S-adenosyl-L-methionine = epoxyqueuosine(34) in tRNA + adenine + L-methionine + 2 H(+) [RHEA:32155]
Member: epoxyqueuosine reductase (EC 1.17.99.6). Genes: queG (EIB74_10110, A0A3G8YCV5)
  epoxyqueuosine(34) in tRNA + AH2 = queuosine(34) in tRNA + A + H2O [RHEA:32159]

Pathway: tRNA-queuosine biosynthesis (trna modification) in Epilithonimonas vandammei.
